Organism: Tautonia sociabilis. Proteins placed by automatic annotation (unreviewed entries).

Sub-pathway: pyridoxal 5'-phosphate from pyridoxine 5'-phosphate
Step 1 of 1: pyridoxal 5'-phosphate synthase (EC 1.4.3.5). Genes: pdxH (TsocGM_02130, A0A432MPQ1)
  pyridoxine 5'-phosphate + O2 = pyridoxal 5'-phosphate + H2O2 [RHEA:15149]
  pyridoxamine 5'-phosphate + O2 + H2O = pyridoxal 5'-phosphate + H2O2 + NH4(+) [RHEA:15817]

Pathway: pyridoxal 5'-phosphate salvage (cofactor metabolism) in Tautonia sociabilis.
